IMP biosynthesis via salvage pathway in Thermodesulfatator indicus DSM 15286

Class: Purine metabolism. Proteins placed by automatic annotation (unreviewed entries).

Sub-pathway: IMP from hypoxanthine
Step 1 of 1: hypoxanthine phosphoribosyltransferase (EC 2.4.2.8). Genes: Thein_0620 (F8ABP9)
  GMP + diphosphate = guanine + 5-phospho-alpha-D-ribose 1-diphosphate [RHEA:25424]
  IMP + diphosphate = hypoxanthine + 5-phospho-alpha-D-ribose 1-diphosphate [RHEA:17973]
